# RNA biosynthesis > transcriptional regulation > transcription factor (TIFY)

Organism: Cucumis sativus
Source: MapMan bin assignment (MapMan store resource 536)

Genes assigned to this bin (11):
csav3_3g030830, csav3_7g034270, csav3_1g032370, csav3_6g007840, csav3_1g007260, csav3_2g031660, csav3_3g046630, csav3_1g041270, csav3_4g007460, csav3_6g051810, csav3_5g037080

Identifier: 15.5.42
Parent bin: RNA biosynthesis > transcriptional regulation
